# Chromatin organisation > nucleosome remodeling > ISWI chromatin remodeling complexes

Organism: Davidia involucrata
Source: MapMan bin assignment (PLAZA 5.0)

Chromatin organisation > nucleosome remodeling > ISWI chromatin remodeling complexes > shared ATPase component (CHR11/CHR17) (1):
- Dinv44417

Chromatin organisation > nucleosome remodeling > ISWI chromatin remodeling complexes > ISWI-CDM complex (7):
- Dinv29413
- Dinv12537
- Dinv22150
- Dinv36206
- Dinv12534
- Dinv14105
- Dinv29412

Chromatin organisation > nucleosome remodeling > ISWI chromatin remodeling complexes > ISWI-CRA complex (6):
- Dinv19172
- Dinv12649
- Dinv20389
- Dinv06859
- Dinv17354
- Dinv29934

Chromatin organisation > nucleosome remodeling > ISWI chromatin remodeling complexes > ISWI-CDD complex (5):
- Dinv07366
- Dinv30237
- Dinv07980
- Dinv34846
- Dinv19899

Identifier: 12.4.2
Parent bin: Chromatin organisation > nucleosome remodeling
Child terms with annotated genes: Chromatin organisation > nucleosome remodeling > ISWI chromatin remodeling complexes > shared ATPase component (CHR11/CHR17) (1); Chromatin organisation > nucleosome remodeling > ISWI chromatin remodeling complexes > ISWI-CDM complex (7); Chromatin organisation > nucleosome remodeling > ISWI chromatin remodeling complexes > ISWI-CRA complex (6); Chromatin organisation > nucleosome remodeling > ISWI chromatin remodeling complexes > ISWI-CDD complex (5)
